EMBL GEMs Chitinilyticum aquatile DSM 21506: Energy Metabolism
Organism: Chitinilyticum aquatile DSM 21506
4 reactions and 4 genes.
The model file names no subsystems; reactions are grouped by the subsystem or pathway that their identifiers have in BiGG, VMH, KEGG or MetaCyc, so a group may be only a fragment of its pathway.

reaction | equation | compartment | EC | gene rule | PMID
Quinon:iron(III) oxidoreductase | 2 Fe3+ [extracellular space] + Ubiquinol [cytosol] -> 2 Fe2+ [extracellular space] + 2 H+ [extracellular space] + Ubiquinone [cytosol] | several | - | - | -
NADH dehydrogenase | 3 H+ [cytosol] + NADH [cytosol] + Ubiquinone [cytosol] -> NAD+ [cytosol] + 2 H+ [extracellular space] + Ubiquinol [cytosol] | several | - | WP_028452301.1 or WP_051278977.1 | -
Rubredoxin oxidoreductase | NADH + 2 Rubredoxin oxidized -> H+ + NAD+ + 2 Rubredoxin reduced | cytosol | - | WP_028451696.1 and WP_028453088.1 | -
Rubredoxin oxygen reductase | 4 H+ + O2 + 4 Rubredoxin reduced -> 2 H2O + 4 Rubredoxin oxidized | cytosol | - | - | -